A KEGG organism pathway
Organism: Sphingobium yanoikuyae (Prokaryotes > Bacteria > Alphaproteobacteria > Sphingobium)
Genes are placed on KEGG's reference pathway by orthology. The organism may not use every step.

## Reactions
  Acetyl-CoA <=> Acetoacetyl-CoA. 2 Acetyl-CoA <=> CoA + Acetoacetyl-CoA (R00238, EC 2.3.1.9). Catalysed by acetyl-CoA C-acetyltransferase: A6768_04545, A6768_05900, A6768_08885, A6768_12155, A6768_20675, A6768_22285, A6768_22685.
  Acetoacetate <=> (R)-3-Hydroxybutanoate. (R)-3-Hydroxybutanoate + NAD+ <=> Acetoacetate + NADH + H+ (R01361, EC 1.1.1.30). Catalysed by 3-hydroxybutyrate dehydrogenase: A6768_01880.
  Succinate semialdehyde => Succinate. Succinate semialdehyde + NAD+ + H2O <=> Succinate + NADH + H+ (R00713, EC 1.2.1.16). Catalysed by succinate-semialdehyde dehydrogenase / glutarate-semialdehyde dehydrogenase: A6768_08110, A6768_13445, gabD (A6768_20645).
  Succinate semialdehyde => Succinate. Succinate semialdehyde + NADP+ + H2O <=> Succinate + NADPH + H+ (R00714, EC 1.2.1.16, 1.2.1.79). Catalysed by succinate-semialdehyde dehydrogenase / glutarate-semialdehyde dehydrogenase: A6768_08110, A6768_13445, gabD.
  Acetoacetate <=> Acetoacetyl-CoA. Succinyl-CoA + Acetoacetate <=> Succinate + Acetoacetyl-CoA (R00410, EC 2.8.3.5). Catalysed by 3-oxoacid CoA-transferase subunit A: A6768_00145, A6768_16775; 3-oxoacid CoA-transferase subunit B: A6768_00160, A6768_16770.
  Succinate <=> Fumarate. Quinone + Succinate <=> Hydroquinone + Fumarate (R02164, EC 1.3.5.1). Catalysed by succinate dehydrogenase flavoprotein subunit: A6768_25320; succinate dehydrogenase iron-sulfur subunit: A6768_02435; succinate dehydrogenase cytochrome b subunit: sdhC (A6768_25310); succinate dehydrogenase membrane anchor subunit: sdhD (A6768_25315).
  Pyruvate => (S)-2-Acetolactate. (S)-2-Acetolactate + CO2 <=> 2 Pyruvate (R00226, EC 2.2.1.6). Catalysed by acetolactate synthase I/II/III large subunit: A6768_04050, A6768_20625; acetolactate synthase I/III small subunit: A6768_04040.
  (R)-Acetoin <=> (R,R)-Butane-2,3-diol. (R,R)-Butane-2,3-diol + NAD+ <=> (R)-Acetoin + NADH + H+ (R02946, EC 1.1.1.4). Catalysed by (R,R)-butanediol dehydrogenase / meso-butanediol dehydrogenase / diacetyl reductase: A6768_20555.
  Diacetyl => (R)-Acetoin. (R)-Acetoin + NAD+ <=> Diacetyl + NADH + H+ (R02855, EC 1.1.1.303). Catalysed by (R,R)-butanediol dehydrogenase / meso-butanediol dehydrogenase / diacetyl reductase: A6768_20555.
  Crotonoyl-CoA <=> (S)-3-Hydroxybutanoyl-CoA. (S)-3-Hydroxybutanoyl-CoA <=> Crotonoyl-CoA + H2O (R03026, EC 4.2.1.17). Catalysed by enoyl-CoA hydratase: A6768_04575; 3-hydroxyacyl-CoA dehydrogenase / enoyl-CoA hydratase / 3-hydroxybutyryl-CoA epimerase: A6768_04540, A6768_22690.
  (S)-3-Hydroxybutanoyl-CoA <=> Acetoacetyl-CoA. (S)-3-Hydroxybutanoyl-CoA + NAD+ <=> Acetoacetyl-CoA + NADH + H+ (R01975, EC 1.1.1.35). Catalysed by 3-hydroxyacyl-CoA dehydrogenase / enoyl-CoA hydratase / 3-hydroxybutyryl-CoA epimerase: A6768_04540, A6768_22690; 3-hydroxyacyl-CoA dehydrogenase: A6768_05800, A6768_12355.
  (S)-3-Hydroxybutanoyl-CoA <=> Acetoacetyl-CoA. (S)-3-Hydroxybutanoyl-CoA + NADP+ <=> Acetoacetyl-CoA + NADPH + H+ (R01976, EC 1.1.1.157). Catalysed by 3-hydroxybutyryl-CoA dehydrogenase: A6768_21860.
  (S)-3-Hydroxybutanoyl-CoA <=> (R)-3-Hydroxybutanoyl-CoA (R03276, EC 5.1.2.3). Catalysed by 3-hydroxyacyl-CoA dehydrogenase / enoyl-CoA hydratase / 3-hydroxybutyryl-CoA epimerase: A6768_04540, A6768_22690.
  (R)-3-Hydroxybutanoyl-CoA <=> Acetoacetyl-CoA. (R)-3-Hydroxybutanoyl-CoA + NADP+ <=> Acetoacetyl-CoA + NADPH + H+ (R01977, EC 1.1.1.36). Catalysed by acetoacetyl-CoA reductase: A6768_17610.
  (R)-3-Hydroxybutanoyl-CoA <=> Poly-beta-hydroxybutyrate. n (R)-3-Hydroxybutanoyl-CoA <=> Poly-beta-hydroxybutyrate + n CoA (R04254, EC 2.3.1.304). Catalysed by poly[(R)-3-hydroxyalkanoate] polymerase subunit PhaC: A6768_08880, A6768_24350.
  Poly-beta-hydroxybutyrate <=> (R)-3-((R)-3-Hydroxybutanoyloxy)butanoate. Poly-beta-hydroxybutyrate + H2O <=> Poly[(R)-3-hydroxybutanoate]x + (R)-3-((R)-3-Hydroxybutanoyloxy)butanoate (R05118, EC 3.1.1.75). Catalysed by poly(3-hydroxybutyrate) depolymerase: A6768_14155.
  Succinyl-CoA <=> Succinate. Succinyl-CoA + Acetate <=> Acetyl-CoA + Succinate (R10343, EC 2.8.3.18). Catalysed by succinyl-CoA:acetate CoA-transferase: A6768_09665.
  meso-2,3-Butanediol <=> (S)-Acetoin. meso-2,3-Butanediol + NAD+ <=> (S)-Acetoin + NADH + H+ (R10504, EC 1.1.1.-). Catalysed by (R,R)-butanediol dehydrogenase / meso-butanediol dehydrogenase / diacetyl reductase: A6768_20555.

This pathway is Butanoate metabolism - Sphingobium yanoikuyae.
KEGG pathway sya00650
Class: Metabolism > Carbohydrate metabolism
